Vesicle trafficking > ER export trafficking
Saccharum spontaneum, MapMan bin assignment (PLAZA 5.0)

Identifier: 22.1
Parent bin: Vesicle trafficking
Child terms with annotated genes: Vesicle trafficking > ER export trafficking > Coat protein II (COPII) coatomer machinery (60); Vesicle trafficking > ER export trafficking > protein cargo receptor activities (34); Vesicle trafficking > ER export trafficking > vesicle tethering (25)

Vesicle trafficking > ER export trafficking > Coat protein II (COPII) coatomer machinery (60):
Sspon.01G0028150-1A, Sspon.01G0028150-2B, Sspon.01G0028150-3C, Sspon.01G0028150-4D, Sspon.02G0001870-1A, Sspon.02G0001870-1P, Sspon.02G0001870-1T, Sspon.02G0001870-2B, Sspon.02G0001870-2P, Sspon.02G0001870-3C, Sspon.02G0013040-1A, Sspon.02G0013040-1P, Sspon.02G0013040-2P, Sspon.02G0013040-3C, Sspon.02G0013040-3P, Sspon.02G0013040-4D, Sspon.02G0013800-1A, Sspon.02G0013800-2B, Sspon.02G0013800-3D, Sspon.02G0021520-1A, Sspon.02G0021520-2B, Sspon.02G0021520-3C, Sspon.02G0021520-4D, Sspon.02G0032750-1A, Sspon.02G0032750-2C,
Sspon.02G0032750-3D, Sspon.03G0014760-1A, Sspon.03G0014760-2B, Sspon.03G0014760-3C, Sspon.03G0017510-1A, Sspon.03G0017510-3C, Sspon.03G0017510-4D, Sspon.03G0024060-1A, Sspon.03G0024060-2C, Sspon.04G0003020-1A, Sspon.04G0003020-2D, Sspon.04G0020970-1A, Sspon.04G0020970-2C, Sspon.04G0020970-3D, Sspon.04G0037990-1D, Sspon.04G0038000-1D, Sspon.05G0014860-1A, Sspon.05G0014860-2B, Sspon.05G0014860-3C, Sspon.05G0014860-4D, Sspon.05G0016030-1A, Sspon.05G0016030-2B, Sspon.05G0016030-3C, Sspon.06G0014000-1A, Sspon.06G0014000-2B,
Sspon.06G0014000-3C, Sspon.06G0017050-1A, Sspon.06G0017050-1P, Sspon.06G0017050-2B, Sspon.06G0028780-1C, Sspon.06G0028780-1P, Sspon.06G0028780-2D, Sspon.08G0024470-1B, Sspon.08G0024470-2D, Sspon.08G0030790-1D

Vesicle trafficking > ER export trafficking > protein cargo receptor activities (34):
Sspon.06G0002790-1A, Sspon.02G0033610-2C, Sspon.08G0016050-2B, Sspon.08G0016050-3D, Sspon.01G0028300-3D, Sspon.04G0022380-2D, Sspon.02G0013510-2B, Sspon.08G0011930-2C, Sspon.02G0002930-1A, Sspon.02G0010690-1A, Sspon.06G0002790-1P, Sspon.08G0011930-1A, Sspon.08G0011930-3D, Sspon.02G0013510-1A, Sspon.06G0002790-4D, Sspon.01G0010740-2B, Sspon.08G0011930-1P, Sspon.06G0002790-3C, Sspon.06G0002790-2B, Sspon.01G0010740-3C, Sspon.01G0008680-1P, Sspon.02G0027570-1A, Sspon.08G0015780-1A, Sspon.01G0028300-2B, Sspon.01G0028300-1A,
Sspon.02G0033610-1B, Sspon.08G0016050-1A, Sspon.02G0002930-2D, Sspon.04G0022380-1B, Sspon.02G0010690-3D, Sspon.02G0010690-2C, Sspon.01G0061490-1D, Sspon.01G0010740-1A, Sspon.02G0013510-3C

Vesicle trafficking > ER export trafficking > vesicle tethering (25):
- Sspon.02G0000700-1A
- Sspon.08G0014420-1A
- Sspon.05G0026240-3D
- Sspon.08G0014420-3D
- Sspon.08G0000510-1A
- Sspon.08G0014810-1A
- Sspon.01G0029840-1A
- Sspon.01G0029640-1P
- Sspon.01G0024730-1A
- Sspon.04G0036220-1D
- Sspon.01G0024730-2C
- Sspon.01G0024730-3D
- Sspon.08G0014810-1P
- Sspon.05G0026240-1B
- Sspon.03G0029270-1B
- Sspon.05G0001620-1A
- Sspon.08G0014810-3D
- Sspon.05G0001620-2D
- Sspon.05G0026240-1P
- Sspon.08G0014420-2B
- Sspon.02G0000700-2C
- Sspon.02G0000700-3D
- Sspon.08G0014810-2B
- Sspon.08G0000510-2B
- Sspon.03G0029270-2C
